MapMan bin: Vesicle trafficking > post-Golgi trafficking > target membrane fusion > membrane fusion complexes > R-type SNARE longin components
Species: Prasinoderma coloniale
Database: MapMan bin assignment (PLAZA 5.0)
Identifier: 22.3.5.1.5
Parent bin: Vesicle trafficking > post-Golgi trafficking > target membrane fusion > membrane fusion complexes
Child terms with annotated genes: Vesicle trafficking > post-Golgi trafficking > target membrane fusion > membrane fusion complexes > R-type SNARE longin components > VAMP7-group component (3); Vesicle trafficking > post-Golgi trafficking > target membrane fusion > membrane fusion complexes > R-type SNARE longin components > YKT6-group component (1); Vesicle trafficking > post-Golgi trafficking > target membrane fusion > membrane fusion complexes > R-type SNARE longin components > SEC22-group component (1)

Vesicle trafficking > post-Golgi trafficking > target membrane fusion > membrane fusion complexes > R-type SNARE longin components > VAMP7-group component (3):
PRCOL_00006633, PRCOL_00006355, PRCOL_00006375

Vesicle trafficking > post-Golgi trafficking > target membrane fusion > membrane fusion complexes > R-type SNARE longin components > YKT6-group component (1):
PRCOL_00000446

Vesicle trafficking > post-Golgi trafficking > target membrane fusion > membrane fusion complexes > R-type SNARE longin components > SEC22-group component (1):
PRCOL_00002081
